Pathway: Pantothenate and CoA biosynthesis - Pirellula sp. SH-Sr6A
KEGG pathway pir00770
Organism: Pirellula sp. SH-Sr6A (Prokaryotes > Bacteria > Planctomycetota > Pirellula)
Projected from a reference pathway through KEGG orthologs, so not all of it need apply to this organism.
Class: Metabolism > Metabolism of cofactors and vitamins

Pantothenate biosynthesis, valine/L-aspartate => pantothenate (module M00119, complete in this genome)
Step 1: L-Valine <=> 3-Methyl-2-oxobutanoic acid. L-Valine + 2-Oxoglutarate <=> 3-Methyl-2-oxobutanoic acid + L-Glutamate (R01214, EC 2.6.1.42). Catalysed by branched-chain amino acid aminotransferase: VN12_05070, ilvE (VN12_19340).
Step 2: 3-Methyl-2-oxobutanoic acid => 2-Dehydropantoate. 5,10-Methylenetetrahydrofolate + 3-Methyl-2-oxobutanoic acid + H2O <=> Tetrahydrofolate + 2-Dehydropantoate (R01226, EC 2.1.2.11). Catalysed by 3-methyl-2-oxobutanoate hydroxymethyltransferase: panB_1 (VN12_05150), panB_2 (VN12_20605).
Step 3: 2-Dehydropantoate <=> (R)-Pantoate. (R)-Pantoate + NADP+ <=> 2-Dehydropantoate + NADPH + H+ (R02472, EC 1.1.1.169). Catalysed by 2-dehydropantoate 2-reductase: panE (VN12_11555).
Step 4: New starting compound: L-Aspartate => beta-Alanine. L-Aspartate <=> beta-Alanine + CO2 (R00489, EC 4.1.1.11). Catalysed by aspartate 1-decarboxylase: panD (VN12_20115).
Step 5: (R)-Pantoate + beta-Alanine => Pantothenate. ATP + (R)-Pantoate + beta-Alanine <=> AMP + Diphosphate + Pantothenate (R02473, EC 6.3.2.1). Catalysed by pantoate--beta-alanine ligase: panC (VN12_18645).

Coenzyme A biosynthesis, pantothenate => CoA (module M00120, complete in this genome)
Step 1: Pantothenate => D-4'-Phosphopantothenate. ATP + Pantothenate <=> ADP + D-4'-Phosphopantothenate (R03018, EC 2.7.1.33). Catalysed by type III pantothenate kinase: coaX (VN12_03885).
Step 2: D-4'-Phosphopantothenate => (R)-4'-Phosphopantothenoyl-L-cysteine. CTP + D-4'-Phosphopantothenate + L-Cysteine <=> CMP + Diphosphate + (R)-4'-Phosphopantothenoyl-L-cysteine (R04231, EC 6.3.2.5). Catalysed by phosphopantothenoylcysteine decarboxylase / phosphopantothenate---cysteine ligase: coaBC_2 (VN12_01700).
Step 3: (R)-4'-Phosphopantothenoyl-L-cysteine => Pantetheine 4'-phosphate. (R)-4'-Phosphopantothenoyl-L-cysteine <=> Pantetheine 4'-phosphate + CO2 (R03269, EC 4.1.1.36). Catalysed by phosphopantothenoylcysteine decarboxylase / phosphopantothenate---cysteine ligase: coaBC_2.
Step 4: Pantetheine 4'-phosphate <=> Dephospho-CoA. ATP + Pantetheine 4'-phosphate <=> Diphosphate + Dephospho-CoA (R03035, EC 2.7.7.3). Catalysed by pantetheine-phosphate adenylyltransferase: coaD (VN12_18400).
Step 5: Dephospho-CoA => CoA. ATP + Dephospho-CoA <=> ADP + CoA (R00130, EC 2.7.1.24). Catalysed by dephospho-CoA kinase: coaE (VN12_27075).

Further reactions
3-Aminopropanal => beta-Alanine. 3-Aminopropanal + NAD+ + H2O <=> beta-Alanine + NADH + H+ (R00904, EC 1.2.1.3). Catalysed by aldehyde dehydrogenase (NAD+): betB (VN12_11985).
CoA + Apo-[acyl-carrier protein] => Acyl-carrier protein + Adenosine 3',5'-bisphosphate. CoA + Apo-[acyl-carrier protein] <=> Adenosine 3',5'-bisphosphate + Acyl-carrier protein (R01625, EC 2.7.8.7). Catalysed by holo-[acyl-carrier protein] synthase: acpS (VN12_06675).
Pyruvate => (S)-2-Acetolactate. (S)-2-Acetolactate + CO2 <=> 2 Pyruvate (R00226, EC 2.2.1.6). Catalysed by acetolactate synthase I/II/III large subunit: ilvB (VN12_02765); acetolactate synthase I/III small subunit: ilvH (VN12_22135).
(S)-2-Acetolactate => (R)-2,3-Dihydroxy-3-methylbutanoate. (R)-2,3-Dihydroxy-3-methylbutanoate + NADP+ <=> (S)-2-Acetolactate + NADPH + H+ (R04439, EC 1.1.1.86). Catalysed by ketol-acid reductoisomerase: ilvC (VN12_22130).
(R)-2,3-Dihydroxy-3-methylbutanoate => 3-Methyl-2-oxobutanoic acid. (R)-2,3-Dihydroxy-3-methylbutanoate <=> 3-Methyl-2-oxobutanoic acid + H2O (R04441, EC 4.2.1.9). Catalysed by dihydroxy-acid dehydratase: ilvD_1 (VN12_00975).
Pantetheine => Pantetheine 4'-phosphate. ATP + Pantetheine <=> ADP + Pantetheine 4'-phosphate (R02971, EC 2.7.1.33). Catalysed by type III pantothenate kinase: coaX.
N-((R)-Pantothenoyl)-L-cysteine => (R)-4'-Phosphopantothenoyl-L-cysteine. ATP + N-((R)-Pantothenoyl)-L-cysteine <=> ADP + (R)-4'-Phosphopantothenoyl-L-cysteine (R04391, EC 2.7.1.33). Catalysed by type III pantothenate kinase: coaX.

Modules complete in this genome
Valine/isoleucine biosynthesis, pyruvate => valine / 2-oxobutanoate => isoleucine (M00019)
Pantothenate biosynthesis, valine/L-aspartate => pantothenate (M00119)
Coenzyme A biosynthesis, pantothenate => CoA (M00120)
